Organism: Desulfofundulus thermosubterraneus DSM 16057. Proteins placed by automatic annotation (unreviewed entries).

Member: molybdopterin molybdotransferase (EC 2.10.1.1). Genes: SAMN02745219_01155 (A0A1M6E9K1), SAMN02745219_01156 (A0A1M6E9V3)
  adenylyl-molybdopterin + molybdate = Mo-molybdopterin + AMP + H(+) [RHEA:35047]
Member: GTP 3',8-cyclase (EC 4.1.99.22). Genes: moaA (SAMN02745219_00099, A0A1M6ACG8)
  GTP + AH2 + S-adenosyl-L-methionine = (8S)-3',8-cyclo-7,8-dihydroguanosine 5'-triphosphate + 5'-deoxyadenosine + L-methionine + A + H(+) [RHEA:49576]
Member: cyclic pyranopterin monophosphate synthase (EC 4.6.1.17). Genes: moaC (SAMN02745219_00098, A0A1M6ACD7)
  (8S)-3',8-cyclo-7,8-dihydroguanosine 5'-triphosphate = cyclic pyranopterin phosphate + diphosphate [RHEA:49580]
Other members. Genes: SAMN02745219_01123 (A0A1M6E783)

Pathway: molybdopterin biosynthesis (cofactor biosynthesis) in Desulfofundulus thermosubterraneus DSM 16057.
